Cwc22
Organism: Rattus norvegicus (translated from human by orthology)
Identifier: A0A8I6GJW5

Regulation collected from pathway and interaction resources:
1. A0A0G2JSI8 regulates transcription of Cwc22 [HTRIdb; PMID 20610535]
2. Binding partners, no direction known: Eif4a3 [BioGRID, DIP, HINT, IntAct, Lit-BM-17; PMID 24218557, 23236153, 22961380, 23084401, 28076346, 28502770, 29301961, 29997244, 30705154, 30728453, 32329775, 33007253, 35705093, 36867703, 22365833]; Exosc8 [HPRD, SPIKE; PMID 15231747]